Organism: Ursus maritimus. Proteins placed by automatic annotation (unreviewed entries).

Sub-pathway: thiamine diphosphate from thiamine
Step 1 of 1. Genes: TPK1 (A0A384CLZ8)
  thiamine + UTP = thiamine diphosphate + UMP + H(+) [RHEA:79423]

Not placed at a step:
Other members. Genes: TPK1 (A0A8M1GX94)

Pathway: thiamine diphosphate biosynthesis (cofactor biosynthesis) in Ursus maritimus.
